Coenzyme metabolism > iron-sulfur cluster assembly machinery > cytosolic CIA system > assembly phase
Gossypium hirsutum, MapMan bin assignment (PLAZA 5.0)

Identifier: 7.11.3.1
Parent bin: Coenzyme metabolism > iron-sulfur cluster assembly machinery > cytosolic CIA system
Child terms with annotated genes: Coenzyme metabolism > iron-sulfur cluster assembly machinery > cytosolic CIA system > assembly phase > electron donor complex (6); Coenzyme metabolism > iron-sulfur cluster assembly machinery > cytosolic CIA system > assembly phase > scaffold protein (NBP35) (2)

Coenzyme metabolism > iron-sulfur cluster assembly machinery > cytosolic CIA system > assembly phase > electron donor complex (6):
Gohir.D11G129900, Gohir.A11G124700, Gohir.A07G116600, Gohir.A08G186600, Gohir.D07G121000, Gohir.D08G204800

Coenzyme metabolism > iron-sulfur cluster assembly machinery > cytosolic CIA system > assembly phase > scaffold protein (NBP35) (2):
Gohir.A09G033520, Gohir.D09G033800
